Beta-ketoadipate pathway in Halomonas huangheensis

Class: Aromatic compound metabolism. Proteins placed by automatic annotation (unreviewed entries).

Sub-pathway: 5-oxo-4,5-dihydro-2-furylacetate from catechol
Step 1 of 3: catechol 1,2-dioxygenase (EC 1.13.11.1). Genes: BJB45_09300 (W1NAB3)
  catechol + O2 = cis,cis-muconate + 2 H(+) [RHEA:23852]
Step 3 of 3: muconolactone Delta-isomerase (EC 5.3.3.4). Genes: BJB45_09295 (W1NB39)
  (S)-muconolactone = (4,5-dihydro-5-oxofuran-2-yl)-acetate [RHEA:12348]
